Fatty acid beta-oxidation in Alteromonas profundi

Class: Lipid metabolism. Proteins placed by automatic annotation (unreviewed entries).

Member: long-chain-acyl-CoA dehydrogenase (EC 1.3.8.8); medium-chain acyl-CoA dehydrogenase (EC 1.3.8.7). Genes: GTH32_17160 (A0A7X5LQ21), GTH32_09340 (A0A7X5RKZ4)
  a long-chain 2,3-saturated fatty acyl-CoA + oxidized [electron-transfer flavoprotein] + H(+) = a long-chain (2E)-enoyl-CoA + reduced [electron-transfer flavoprotein] [RHEA:17721]
  a medium-chain 2,3-saturated fatty acyl-CoA + oxidized [electron-transfer flavoprotein] + H(+) = a medium-chain (2E)-enoyl-CoA + reduced [electron-transfer flavoprotein] [RHEA:14477]
Member: acetyl-CoA C-acyltransferase (EC 2.3.1.16). Genes: fadI (GTH32_07985, A0A7X5LKR3), fadA (GTH32_09670, A0A7X5LLA3)
  an acyl-CoA + acetyl-CoA = a 3-oxoacyl-CoA + CoA [RHEA:21564]
Member: 3-hydroxyacyl-CoA dehydrogenase (EC 1.1.1.35). Genes: GTH32_05655 (A0A7X5LJW5), fadB (GTH32_09675, A0A7X5LLD7), fadJ (GTH32_07990, A0A7X5RKX9)
  a (3S)-3-hydroxyacyl-CoA + NAD(+) = a 3-oxoacyl-CoA + NADH + H(+) [RHEA:22432]
Other members. Genes: GTH32_12160 (A0A7X5LM63)
